Candida_intermedia (sint-GEM): AGE-RAGE signaling pathway in diabetic complications
Organism: Sungouiella intermedia
16 reactions and 1 gene.

reaction | equation | compartment | EC | gene rule | PMID
r_3082: PI 4,5-P2 phospholipase C (1-16:0, 2-16:1), cytoplasm | H2O + 1-phosphatidyl-1D-myo-inositol 4,5-bisphosphate (1-16:0, 2-16:1) → H+ + diglyceride (1-16:0, 2-16:1) + 1D-myo-inositol 1,4,5-trisphosphate | cytoplasm | 3.1.4.11 | YPL268W | 17382260
r_3083: PI 4,5-P2 phospholipase C (1-16:1, 2-16:1), cytoplasm | H2O + 1-phosphatidyl-1D-myo-inositol 4,5-bisphosphate (1-16:1, 2-16:1) → H+ + 1D-myo-inositol 1,4,5-trisphosphate + diglyceride (1-16:1, 2-16:1) | cytoplasm | 3.1.4.11 | YPL268W | 17382260
r_3084: PI 4,5-P2 phospholipase C (1-18:0, 2-16:1), cytoplasm | H2O + 1-phosphatidyl-1D-myo-inositol 4,5-bisphosphate (1-18:0, 2-16:1) → H+ + 1D-myo-inositol 1,4,5-trisphosphate + diglyceride (1-18:0, 2-16:1) | cytoplasm | 3.1.4.11 | YPL268W | 17382260
r_3085: PI 4,5-P2 phospholipase C (1-18:1, 2-16:1), cytoplasm | H2O + 1-phosphatidyl-1D-myo-inositol 4,5-bisphosphate (1-18:1, 2-16:1) → H+ + 1D-myo-inositol 1,4,5-trisphosphate + diglyceride (1-18:1, 2-16:1) | cytoplasm | 3.1.4.11 | YPL268W | 17382260
r_3086: PI 4,5-P2 phospholipase C (1-16:0, 2-18:1), cytoplasm | H2O + 1-phosphatidyl-1D-myo-inositol 4,5-bisphosphate (1-16:0, 2-18:1) → H+ + 1D-myo-inositol 1,4,5-trisphosphate + diglyceride (1-16:0, 2-18:1) | cytoplasm | 3.1.4.11 | YPL268W | 17382260
r_3087: PI 4,5-P2 phospholipase C (1-16:1, 2-18:1), cytoplasm | H2O + 1-phosphatidyl-1D-myo-inositol 4,5-bisphosphate (1-16:1, 2-18:1) → H+ + 1D-myo-inositol 1,4,5-trisphosphate + diglyceride (1-16:1, 2-18:1) | cytoplasm | 3.1.4.11 | YPL268W | 17382260
r_3088: PI 4,5-P2 phospholipase C (1-18:0, 2-18:1), cytoplasm | H2O + 1-phosphatidyl-1D-myo-inositol 4,5-bisphosphate (1-18:0, 2-18:1) → H+ + 1D-myo-inositol 1,4,5-trisphosphate + diglyceride (1-18:0, 2-18:1) | cytoplasm | 3.1.4.11 | YPL268W | 17382260
r_3089: PI 4,5-P2 phospholipase C (1-18:1, 2-18:1), cytoplasm | H2O + 1-phosphatidyl-1D-myo-inositol 4,5-bisphosphate (1-18:1, 2-18:1) → H+ + 1D-myo-inositol 1,4,5-trisphosphate + diglyceride (1-18:1, 2-18:1) | cytoplasm | 3.1.4.11 | YPL268W | 17382260
r_3090: PI 4,5-P2 phospholipase C (1-16:0, 2-16:1), nucleus | H2O + 1-phosphatidyl-1D-myo-inositol 4,5-bisphosphate (1-16:0, 2-16:1) → 1D-myo-inositol 1,4,5-trisphosphate + H+ + diglyceride (1-16:0, 2-16:1) | nucleus | 3.1.4.11 | YPL268W | 17382260
r_3091: PI 4,5-P2 phospholipase C (1-16:1, 2-16:1), nucleus | H2O + 1-phosphatidyl-1D-myo-inositol 4,5-bisphosphate (1-16:1, 2-16:1) → 1D-myo-inositol 1,4,5-trisphosphate + H+ + diglyceride (1-16:1, 2-16:1) | nucleus | 3.1.4.11 | YPL268W | 17382260
r_3092: PI 4,5-P2 phospholipase C (1-18:0, 2-16:1), nucleus | H2O + 1-phosphatidyl-1D-myo-inositol 4,5-bisphosphate (1-18:0, 2-16:1) → 1D-myo-inositol 1,4,5-trisphosphate + H+ + diglyceride (1-18:0, 2-16:1) | nucleus | 3.1.4.11 | YPL268W | 17382260
r_3093: PI 4,5-P2 phospholipase C (1-18:1, 2-16:1), nucleus | H2O + 1-phosphatidyl-1D-myo-inositol 4,5-bisphosphate (1-18:1, 2-16:1) → 1D-myo-inositol 1,4,5-trisphosphate + H+ + diglyceride (1-18:1, 2-16:1) | nucleus | 3.1.4.11 | YPL268W | 17382260
r_3094: PI 4,5-P2 phospholipase C (1-16:0, 2-18:1), nucleus | H2O + 1-phosphatidyl-1D-myo-inositol 4,5-bisphosphate (1-16:0, 2-18:1) → 1D-myo-inositol 1,4,5-trisphosphate + H+ + diglyceride (1-16:0, 2-18:1) | nucleus | 3.1.4.11 | YPL268W | 17382260
r_3095: PI 4,5-P2 phospholipase C (1-16:1, 2-18:1), nucleus | H2O + 1-phosphatidyl-1D-myo-inositol 4,5-bisphosphate (1-16:1, 2-18:1) → 1D-myo-inositol 1,4,5-trisphosphate + H+ + diglyceride (1-16:1, 2-18:1) | nucleus | 3.1.4.11 | YPL268W | 17382260
r_3096: PI 4,5-P2 phospholipase C (1-18:0, 2-18:1), nucleus | H2O + 1-phosphatidyl-1D-myo-inositol 4,5-bisphosphate (1-18:0, 2-18:1) → 1D-myo-inositol 1,4,5-trisphosphate + H+ + diglyceride (1-18:0, 2-18:1) | nucleus | 3.1.4.11 | YPL268W | 17382260
r_3097: PI 4,5-P2 phospholipase C (1-18:1, 2-18:1), nucleus | H2O + 1-phosphatidyl-1D-myo-inositol 4,5-bisphosphate (1-18:1, 2-18:1) → 1D-myo-inositol 1,4,5-trisphosphate + H+ + diglyceride (1-18:1, 2-18:1) | nucleus | 3.1.4.11 | YPL268W | 17382260